Pathway: Steroid degradation - Pseudomonas khavaziana
KEGG pathway pkv00984
Organism: Pseudomonas khavaziana (Prokaryotes > Bacteria > other Gammaproteobacteria > Pseudomonas)
The steps and any description are KEGG's general ones. This genome's genes are matched to them by orthology.
Only part of this genome's gene assignments is listed here.
Class: Metabolism > Xenobiotics biodegradation and metabolism

Reactions
  3-[(3aS,4S,5R,7aS)-5-Hydroxy-7a-methyl-1-oxooctahydro-1H-inden-4-yl]-3-oxopropanoyl-CoA => Acetyl-CoA + (3aS,4S,5R,7aS)-5-Hydroxy-7a-methyl-1-oxooctahydro-1H-indene-4-carboxyl-CoA. 3-[(3aS,4S,5R,7aS)-5-Hydroxy-7a-methyl-1-oxooctahydro-1H-inden-4-yl]-3-oxopropanoyl-CoA + CoA <=> (3aS,4S,5R,7aS)-5-Hydroxy-7a-methyl-1-oxooctahydro-1H-indene-4-carboxyl-CoA + Acetyl-CoA (R13479, EC 2.3.1.16). Catalysed by acetyl-CoA acyltransferase: QYQ93_20035.
  9-Carboxy-6-methyl-3,7-dioxononanoyl-CoA => Acetyl-CoA + 7-Carboxy-4-methyl-5-oxoheptanoyl-CoA. 9-Carboxy-6-methyl-3,7-dioxononanoyl-CoA + CoA <=> 7-Carboxy-4-methyl-5-oxoheptanoyl-CoA + Acetyl-CoA (R13483, EC 2.3.1.16). Catalysed by acetyl-CoA acyltransferase: QYQ93_20035.
  (25R)-3-Oxocholest-4-en-26-oyl-CoA <=> (25S)-3-Oxocholest-4-en-26-oyl-CoA (R13462, EC 5.1.99.4). Catalysed by alpha-methylacyl-CoA racemase: QYQ93_17580.
  3,24-Dioxocholest-4-en-26-oyl-CoA => Propanoyl-CoA + 3-Oxochol-4-en-24-oyl-CoA. 3,24-Dioxocholest-4-en-26-oyl-CoA + CoA <=> 3-Oxochol-4-en-24-oyl-CoA + Propanoyl-CoA (R13467, EC 2.3.1.16). Catalysed by acetyl-CoA acyltransferase: QYQ93_20035.
  3,22-Dioxochol-4-en-24-oyl-CoA => Acetyl-CoA + 3-Oxopregnene-20-carboxyl-CoA. 3,22-Dioxochol-4-en-24-oyl-CoA + CoA <=> 3-Oxopregnene-20-carboxyl-CoA + Acetyl-CoA (R13471, EC 2.3.1.16). Catalysed by acetyl-CoA acyltransferase: QYQ93_20035.
